One subsystem of KBase model GCF_000231015.2, a genome-scale metabolic model of Desulfurococcus amylolyticus DSM 16532: 3 reactions.
The model file names no subsystems; reactions are grouped by the subsystem or pathway that their identifiers have in BiGG, VMH, KEGG or MetaCyc, so a group may be only a fragment of its pathway.

1. 5-methyltetrahydrofolate:NADP+ oxidoreductase, EC 1.5.1.20
   NADPH + H+ + 5-10-Methylenetetrahydrofolate -> NADP + 5-Methyltetrahydrofolate  (cytosol)

2. 5,6,7,8-Tetrahydrofolate:NADP+ oxidoreductase, EC 1.5.1.3
   NADPH + H+ + Dihydrofolate -> NADP + Tetrahydrofolate  (cytosol)

3. 10-formyltetrahydrofolate:NADP+ oxidoreductase, EC 1.5.1.6
   NADPH + CO2 + H+ + Tetrahydrofolate -> H2O + NADP + 10-Formyltetrahydrofolate  (cytosol)

Subsystem: One carbon pool by folate